Organism: Klebsiella aerogenes KCTC 2190, genome GCF_000215745.1 (Gammaproteobacteria); 11 of 12 orthologous groups of one pathway present.

- ArgA, N-acetylglutamate synthase (COG1246; EC 2.3.1.1): EAE_RS02175 (WP_015369939.1, 443 aa), EAE_RS07485 (WP_015368966.1, 313 aa), EAE_RS09945 (WP_015368548.1, 167 aa)
  L-glutamate + acetyl-CoA = N-acetyl-L-glutamate + CoA + H(+)
- ArgB, N-acetylglutamate kinase (COG0548; EC 2.7.2.8): EAE_RS02175 (WP_015369939.1, 443 aa), EAE_RS07735 (WP_015368912.1, 258 aa)
  N-acetyl-L-glutamate + ATP = N-acetyl-L-glutamyl 5-phosphate + ADP
- ArgC, N-acetyl-gamma-glutamylphosphate reductase (COG0002; EC 1.2.1.38): EAE_RS07730 (WP_015703956.1, 334 aa)
  N-acetyl-L-glutamate 5-semialdehyde + phosphate + NADP(+) = N-acetyl-L-glutamyl 5-phosphate + NADPH + H(+)
- ArgD, Acetylornithine aminotransferase (COG0160; EC 2.6.1.11): EAE_RS12300 (WP_015368062.1, 427 aa), EAE_RS16165 (WP_015704978.1, 421 aa), EAE_RS19790 (WP_015366536.1, 461 aa)
  N(2)-acetyl-L-ornithine + 2-oxoglutarate = N-acetyl-L-glutamate 5-semialdehyde + L-glutamate
- ArgD, Acetylornithine aminotransferase (COG4992; EC 2.6.1.11;EC 2.6.1.17): EAE_RS03940 (WP_020077886.1, 459 aa), EAE_RS05180 (WP_015369401.1, 406 aa), EAE_RS20675 (WP_015705598.1, 401 aa), EAE_RS21830 (WP_015705769.1, 406 aa)
  N(2)-acetyl-L-ornithine + 2-oxoglutarate = N-acetyl-L-glutamate 5-semialdehyde + L-glutamate; N-succinyl-(2S,6S)-2,6-diaminopimelate + 2-oxoglutarate = (S)-2-succinylamino-6-oxoheptanedioate + L-glutamate
- ArgE, Acetylornithine deacetylase (COG0624; EC 3.5.1.16): EAE_RS00520 (WP_015365471.1, 375 aa), EAE_RS03435 (WP_015703480.1, 382 aa), EAE_RS07725 (WP_015368914.1, 383 aa), EAE_RS17990 (WP_015705213.1, 403 aa), EAE_RS19390 (WP_015705408.1, 408 aa)
  N(2)-acetyl-L-ornithine + H2O = L-ornithine + acetate
- CarA, Carbamoylphosphate synthase small subunit (COG0505; EC 6.3.5.5): EAE_RS11195 (WP_015704367.1, 382 aa)
  hydrogencarbonate + L-glutamine + 2 ATP + H2O = carbamoyl phosphate + L-glutamate + 2 ADP + phosphate + 2 H(+)
- CarB, Carbamoylphosphate synthase large subunit (COG0458; EC 6.3.5.5): EAE_RS11200 (WP_015368300.1, 1074 aa)
  hydrogencarbonate + L-glutamine + 2 ATP + H2O = carbamoyl phosphate + L-glutamate + 2 ADP + phosphate + 2 H(+)
- ArgF, Ornithine carbamoyltransferase (COG0078; EC 2.1.3.3): EAE_RS09930 (WP_015368551.1, 334 aa), EAE_RS18000 (WP_015366901.1, 395 aa)
  carbamoyl phosphate + L-ornithine = L-citrulline + phosphate + H(+)
- ArgG, Argininosuccinate synthase (COG0137; EC 6.3.4.5): EAE_RS04360 (WP_015369521.1, 447 aa)
  L-citrulline + L-aspartate + ATP = 2-(N(omega)-L-arginino)succinate + AMP + diphosphate + H(+)
- ArgH, Argininosuccinate lyase (COG0165; EC 4.3.2.1): EAE_RS07740 (WP_015368911.1, 457 aa)
  2-(N(omega)-L-arginino)succinate = fumarate + L-arginine
Not found in this genome: ArgJ (COG1364)

Pathway or system: Arginine biosynthesis.
